AMP biosynthesis via de novo pathway in Planococcus salinus

Class: Purine metabolism. Proteins placed by automatic annotation (unreviewed entries).

Sub-pathway: AMP from IMP
Step 1 of 2: adenylosuccinate synthase (EC 6.3.4.4). Genes: purA (EEX84_08130, A0A3M8P8E7)
  IMP + L-aspartate + GTP = N(6)-(1,2-dicarboxyethyl)-AMP + GDP + phosphate + 2 H(+) [RHEA:15753]
Step 2 of 2: adenylosuccinate lyase (EC 4.3.2.2). Genes: purB (EEX84_14650, A0A3M8P450)
  (2S)-2-[5-amino-1-(5-phospho-beta-D-ribosyl)imidazole-4-carboxamido]succinate = 5-amino-1-(5-phospho-beta-D-ribosyl)imidazole-4-carboxamide + fumarate [RHEA:23920]
  N(6)-(1,2-dicarboxyethyl)-AMP = fumarate + AMP [RHEA:16853]
